L-phenylalanine biosynthesis in Algibacter marinivivus

Class: Amino-acid biosynthesis. Proteins placed by automatic annotation (unreviewed entries).

Sub-pathway: phenylpyruvate from prephenate
Step 1 of 1: prephenate dehydratase (EC 4.2.1.51). Genes: DIS18_07345 (A0A2U2X996)
  prephenate + H(+) = 3-phenylpyruvate + CO2 + H2O [RHEA:21648]
